Pentose phosphate pathway in Budvicia aquatica

Class: Carbohydrate degradation. Proteins placed by automatic annotation (unreviewed entries).

Sub-pathway: D-ribose 5-phosphate from D-ribulose 5-phosphate (non-oxidative stage)
Step 1 of 1: ribose-5-phosphate isomerase (EC 5.3.1.6). Genes: rpiA (CRN84_23990, A0A2C6DTL4)
  aldehydo-D-ribose 5-phosphate = D-ribulose 5-phosphate [RHEA:14657]

Sub-pathway: D-glyceraldehyde 3-phosphate and beta-D-fructose 6-phosphate from D-ribose 5-phosphate and D-xylulose 5-phosphate (non-oxidative stage)
Step 2 of 3: transaldolase (EC 2.2.1.2). Genes: tal (CRN84_09355, A0A2C6CS61), tal (CRN84_07205, A0A2C6DLA7)
  D-sedoheptulose 7-phosphate + D-glyceraldehyde 3-phosphate = D-erythrose 4-phosphate + beta-D-fructose 6-phosphate [RHEA:17053]

Sub-pathway: D-ribulose 5-phosphate from D-glucose 6-phosphate (oxidative stage)
Step 1 of 3: glucose-6-phosphate dehydrogenase (NADP(+)) (EC 1.1.1.49); glucose-6-phosphate dehydrogenase [NAD(P)(+)] (EC 1.1.1.363). Genes: zwf (CRN84_16495, A0A2C6DR82)
  D-glucose 6-phosphate + NADP(+) = 6-phospho-D-glucono-1,5-lactone + NADPH + H(+) [RHEA:15841]
Step 2 of 3: 6-phosphogluconolactonase (EC 3.1.1.31). Genes: pgl (CRN84_16490, A0A2C6DPU8)
  6-phospho-D-glucono-1,5-lactone + H2O = 6-phospho-D-gluconate + H(+) [RHEA:12556]
Step 3 of 3: phosphogluconate dehydrogenase (NADP(+)-dependent, decarboxylating) (EC 1.1.1.44). Genes: CRN84_19840 (A0A2C6CXL6)
  6-phospho-D-gluconate + NADP(+) = D-ribulose 5-phosphate + CO2 + NADPH [RHEA:10116]
